One subsystem of EMBL GEMs Rhodopseudomonas palustris BAL398, a genome-scale metabolic model of Rhodopseudomonas palustris BAL398: 6 reactions and 10 genes.
The model file names no subsystems; reactions are grouped by the subsystem or pathway that their identifiers have in BiGG, VMH, KEGG or MetaCyc, so a group may be only a fragment of its pathway.

- FAD + Glycerol 3-phosphate → Dihydroxyacetone phosphate + FADH2 in the cytosol. Glycerol-3-phosphate dehydrogenase (FAD) (EC 1.1.99.5), encoded by WP_044407075.1.
- H+ + NADPH + Succinic semialdehyde ⇌ Gamma-hydroxybutyrate + NADP+ in the cytosol. Gamma-hydroxybutyrate dehydrogenase (NADPH) (EC 1.1.1.-, 1.1.1.), encoded by WP_044418536.1.
- Myo-Inositol + NAD+ → H+ + NADH + 2-Inosose in the cytosol. Inositol 2-dehydrogenase (EC 1.1.1.18), encoded by WP_044412290.1 or WP_052628926.1.
- Acetoacetate + Succinyl-CoA → Acetoacetyl-CoA + Succinate in the cytosol. 3-oxoacid CoA-transferase (Succinyl-CoA: acetoacetate) (EC 2.8.3.5), encoded by WP_044408600.1 or WP_044408602.1 or (WP_044408600.1 and WP_044408602.1).
- ATP + Phosphate + Pyruvate → AMP + H+ + Phosphoenolpyruvate + Diphosphate in the cytosol. Pyruvate,phosphate dikinase. (EC 2.7.9.1), encoded by WP_044404827.1.
- CO2 + H2O + D-Ribulose 1,5-bisphosphate → 2 3-Phospho-D-glycerate + 2 H+ in the cytosol. Ribulose-bisphosphate carboxylase (EC 4.1.1.39), encoded by WP_044418063.1 or (WP_044408856.1 and WP_044408859.1).

Genes: WP_044407075.1, WP_044418536.1, WP_044412290.1, WP_052628926.1, WP_044408600.1, WP_044408602.1, WP_044404827.1, WP_044418063.1, WP_044408856.1, WP_044408859.1

Subsystem: Central Metabolism